Pathway: Pantothenate and CoA biosynthesis - Halomonas litopenaei
KEGG pathway hlb00770
Organism: Halomonas litopenaei (Prokaryotes > Bacteria > other Gammaproteobacteria > Halomonas)
Derived from the reference map by orthology, which does not show that the pathway is active here.
Only part of this genome's gene assignments is listed here.
Class: Metabolism > Metabolism of cofactors and vitamins

Reactions
  L-Aspartate => beta-Alanine. L-Aspartate <=> beta-Alanine + CO2 (R00489, EC 4.1.1.11). Catalysed by aspartate 1-decarboxylase: panD (ACS8MR_19235).
  Pantetheine 4'-phosphate <=> Dephospho-CoA. Dephospho-CoA + H2O <=> Pantetheine 4'-phosphate + AMP (R03036, EC 3.6.1.9). Catalysed by nucleoside triphosphate diphosphatase: mazG (ACS8MR_08255).
  Pyruvate => (S)-2-Acetolactate. (S)-2-Acetolactate + CO2 <=> 2 Pyruvate (R00226, EC 2.2.1.6). Catalysed by acetolactate synthase I/III small subunit: ilvN (ACS8MR_18105).
